Path2Models BMID000000142439: Geraniol degradation
Organism: Pseudomonas poae RE*1-1-14
3 reactions and 5 genes.
The model assigns no subsystems; reactions are grouped by the KEGG pathway of their KEGG reaction, so a group may be only a fragment of its pathway. Arrows are two-way because the pipeline did not curate directions.

1. 3-hydroxy-5-methylhex-4-enoyl-CoA:NAD+ oxidoreductase, EC 1.1.1.35
   H(+) + NADH(2-) + 5-methyl-3-oxo-4-hexenoyl-CoA ⇌ 3-hydroxy-5-methylhex-4-enoyl-CoA + NAD(+)  (intracellular)
   Genes: fadB

2. 3-hydroxy-5-methylhex-4-enoyl-CoA hydro-lyase, EC 4.2.1.-, 4.2.1.17
   H2O + (2E)-5-methylhexa-2,4-dienoyl-CoA ⇌ 3-hydroxy-5-methylhex-4-enoyl-CoA  (intracellular)
   Genes: fadB or H045_RS08605 or H045_RS09865 or H045_RS14290

3. 3-hydroxy-3-(4-methylpent-3-en-1-yl)glutaryl-CoA acetate-lyase (7-methyl-3-oxooct-6-enoyl-CoA-forming), EC 4.1.3.26, 4.1.3.4
   4 H(+) + acetate + 7-methyl-3-oxooct-6-enoyl-CoA OK ⇌ 4 H(+) + 3-hydroxy-3-(4-methylpent-3-en-1-yl)glutaryl-CoA(5-)  (intracellular)
   Genes: H045_RS11450